Taurine and hypotaurine metabolism in Caenorhabditis briggsae
Subsystem of Path2Models BMID000000141088, a genome-scale metabolic model of Caenorhabditis briggsae. It holds 6 reactions and 11 genes.
The model assigns no subsystems; reactions are grouped by the KEGG pathway of their KEGG reaction, so a group may be only a fragment of its pathway. Arrows are two-way because the pipeline did not curate directions.

1. L-glutamate:NAD+ oxidoreductase (deaminating) (MNXR32818_i), EC 1.4.1.2, 1.4.1.3, 1.4.1.4
   H2O + NAD(+) + L-glutamate <-> H(+) + NADH(2-) + NH4(+) + 2-oxoglutarate  (intracellular)
   Genes: CBG06199 or CBG01975
   KEGG R00243

2. L-Alanine:NAD+ oxidoreductase (deaminating) (MNXR621_i), EC 1.4.1.1
   H2O + L-alanine zwitterion + NAD(+) <-> H(+) + NADH(2-) + NH4(+) + pyruvate  (intracellular)
   Genes: CBG03195 or CBG04059 or CBG12888
   KEGG R00396

3. L-Cysteine:oxygen oxidoreductase (MNXR1352_i), EC 1.13.11.20
   H(+) + 3-sulfino-L-alanine <-> dioxygen + L-cysteine zwitterion  (intracellular)
   Genes: CBG20456
   KEGG R00893

4. 3-Sulfo-L-alanine carboxy-lyase (taurine-forming) (MNXR3211_i), EC 4.1.1.-, 4.1.1.15, 4.1.1.29
   H(+) + L-cysteate(1-) <-> CO(2) + taurine  (intracellular)
   Genes: CBG15755
   KEGG R01682

5. 3-Sulfino-L-alanine carboxy-lyase (MNXR215_i), EC 4.1.1.15, 4.1.1.29
   H(+) + 3-sulfino-L-alanine <-> CO(2) + hypotaurine zwitterion  (intracellular)
   Genes: CBG15755
   KEGG R02466

6. (5-L-glutamyl)-peptide:taurine 5-glutamyltransferase (MNXR59275_i), EC 2.3.2.2
   taurine + (5-L-Glutamyl)-peptide <-> a peptide + 5-Glutamyl-taurine  (intracellular)
   Genes: CBG05566 or CBG13651 or CBG19133 or CBG22061
   KEGG R01687